Clusters of the STRING functional association network
Organism: Coxiella burnetii RSA 493

Primosome, and Sigma-70 region 3: ssb, dnaB, dnaG, rpoS, priA
DNA topoisomerase, type IIA-like domain superfamily, and AAA domain: dnaA, recF, gyrB, parE, gyrA, parC
Four-way junction helicase activity, and Endonuclease activity, active with either ribo- or deoxyribonucleic acids and producing 3-phosphomonoesters: aspS, CBU_1566, ruvC, ruvA, ruvB
YbaB/EbfC DNA-binding family, and Bacterial nucleoid: CBU_0656, recR, CBU_0658, CBU_0660, recO
Base-excision repair, AP site formation, and PHP domain: xth, CBU_0490, ung, phrB, nth
tRNA threonylcarbamoyladenosine modification, and PP-loop family: tadA, CBU_1087, gcp, CBU_1371, tilS, tsaC
Mixed, incl. Protein folding, and Cellular response to chemical stimulus: CBU_0062, clpB, CBU_0095, htpG, CBU_0716, clpP, clpX, lon, typA/bipA, cbpA, cbpM, CBU_1169, trxB, clpA, dnaJ, dnaK, grpE, msrA/msrB, oxyR, CBU_1477, ahpD, CBU_1706, sodB, groEL, groES, dsbD, sodC, hslV, hslU, trx
Unfolded protein binding, and Proteolysis involved in protein catabolic process: CBU_0062, htpG, clpP, clpX, lon, cbpA, cbpM, CBU_1169, clpA, dnaJ, dnaK, grpE, groEL, groES, hslV, hslU
Unfolded protein binding, and Protein unfolding: CBU_0062, htpG, CBU_1169, clpA, dnaJ, dnaK, grpE, groEL, groES, hslV, hslU
Unfolded protein binding: htpG, dnaJ, dnaK, grpE, groEL, groES
Cellular response to chemical stimulus, and Protein-disulfide reductase activity: CBU_0716, trxB, msrA/msrB, oxyR, CBU_1477, ahpD, CBU_1706, sodB, dsbD, sodC, trx
Cell redox homeostasis, and Oxidoreductase activity, acting on a sulfur group of donors, disulfide as acceptor: CBU_0716, trxB, msrA/msrB, CBU_1706, dsbD, trx
Superoxide dismutase activity, and Peroxidase: oxyR, CBU_1477, ahpD, sodB, sodC
Mixed, incl. Intracellular signal transduction, and Peptidase S1C: degP.1, CBU_0201, phoR, phoB, CBU_0446, CBU_0447, CBU_0488, CBU_0547, CBU_0592, fkpA, CBU_0634, gacA.1, degP.2, gacS, gacA.2, CBU_0789, gacA.4, alaS, CBU_1084, CBU_1160, qseB, qseC, CBU_1761, apaH, rstB, CBU_2006, CBU_2040, CBU_2041
Intracellular signal transduction: degP.1, phoR, phoB, CBU_0634, gacA.1, degP.2, gacS, gacA.2, CBU_0789, gacA.4, CBU_1084, qseB, qseC, CBU_1761, rstB, CBU_2006
Intracellular signal transduction: phoR, phoB, CBU_0634, gacS, CBU_0789, CBU_1084, qseB, qseC, CBU_1761, rstB, CBU_2006
PAS-associated, C-terminal: CBU_0634, gacS, CBU_0789, CBU_1084, CBU_1761
bis(5-nucleosyl)-tetraphosphatase (symmetrical) activity, and ANK repeat: CBU_0201, CBU_0446, CBU_0447, CBU_0488, fkpA, apaH
Mixed, incl. Fatty acid metabolic process, and Valine, leucine and isoleucine degradation: CBU_0031, CBU_0033, acpP-2, CBU_0035, CBU_0036, fabA, CBU_0038, CBU_0165, CBU_0166, pksH, CBU_0168, CBU_0221, fabV, CBU_0324, CBU_0373, fabH, fabD, fabG, acpP, fabF, mltG, CBU_0501, CBU_0502, leuA, CBU_0573, CBU_0574, yfcX, CBU_0702, CBU_0766, CBU_0786, CBU_0787, CBU_0788, CBU_0792, CBU_0847, CBU_0850, accD, mmsB, mmsA, CBU_0972, CBU_0973, CBU_0974, CBU_0975, CBU_0976, CBU_0977, birA, ald, etfA, etfB, CBU_1119, CBU_1120, CBU_1291, accA, CBU_1514, accB, accC, CBU_1856, CBU_1928
Fatty acid metabolic process, and Valine, leucine and isoleucine degradation: CBU_0031, CBU_0033, acpP-2, CBU_0035, CBU_0036, fabA, CBU_0038, CBU_0166, CBU_0221, fabV, CBU_0324, CBU_0373, fabH, fabD, fabG, acpP, fabF, mltG, CBU_0501, CBU_0502, leuA, CBU_0573, CBU_0574, yfcX, CBU_0702, CBU_0766, CBU_0786, CBU_0787, CBU_0788, accD, mmsB, mmsA, CBU_0972, CBU_0973, CBU_0974, CBU_0975, CBU_0976, CBU_0977, birA, ald, etfA, etfB, CBU_1119, CBU_1120, CBU_1291, accA, CBU_1514, accB, accC, CBU_1856, CBU_1928
Fatty acid biosynthetic process, and AMP-binding enzyme C-terminal domain: CBU_0031, CBU_0033, acpP-2, CBU_0035, CBU_0036, fabA, CBU_0038, CBU_0166, CBU_0221, fabV, CBU_0324, fabH, fabD, fabG, acpP, fabF, mltG, CBU_0501, CBU_0502, CBU_0702, CBU_0787, CBU_0788, accD, mmsA, CBU_0972, birA, CBU_1291, accA, CBU_1514, accB, accC, CBU_1928
Fatty acid biosynthetic process, and AMP-binding enzyme C-terminal domain: CBU_0031, CBU_0033, acpP-2, CBU_0035, CBU_0036, fabA, CBU_0038, CBU_0166, CBU_0221, CBU_0324, fabH, fabD, fabG, fabF, CBU_0702, CBU_0787, CBU_0788, accD, mmsA, CBU_0972, birA, CBU_1291, accA, CBU_1514, accB, accC, CBU_1928
Fatty acid synthase activity, and AMP-binding enzyme: CBU_0031, CBU_0033, acpP-2, CBU_0035, CBU_0036, fabA, CBU_0038, CBU_0166, CBU_0221, CBU_0324, fabH, fabD, fabG, fabF, CBU_0702, CBU_0787, CBU_0788, CBU_0972, CBU_1514, CBU_1928
Fatty acid synthase activity, and FabA-like domain: CBU_0031, CBU_0033, acpP-2, CBU_0035, CBU_0036, fabA, CBU_0038, fabH, fabD, fabG, fabF, CBU_0702, CBU_1514
3-oxoacyl-[acyl-carrier-protein] synthase activity, and Acyl transferase: CBU_0038, fabH, fabD, fabG, fabF
FabA-like domain, and Beta-ketoacyl synthase: CBU_0033, acpP-2, CBU_0035, CBU_0036, fabA
AMP-binding enzyme, and Acyl transferase: CBU_0166, CBU_0324, CBU_0787, CBU_0788, CBU_1928
acetyl-CoA carboxylase activity: accD, mmsA, accA, accB, accC
Valine, leucine and isoleucine degradation, and Electron transfer flavoprotein domain: CBU_0373, leuA, CBU_0573, CBU_0574, yfcX, CBU_0766, CBU_0786, mmsB, CBU_0973, CBU_0974, CBU_0975, CBU_0976, CBU_0977, ald, etfA, etfB, CBU_1119, CBU_1120, CBU_1856
Valine, leucine and isoleucine degradation: leuA, CBU_0573, CBU_0574, yfcX, CBU_0766, CBU_0973, CBU_0974, CBU_0975, CBU_0976, CBU_0977
Leucine catabolic process, and Biotin-binding site: leuA, CBU_0973, CBU_0975, CBU_0976, CBU_0977
Lipid oxidation: CBU_0573, CBU_0574, yfcX, CBU_0766, CBU_0974
Electron transfer flavoprotein domain, and Alanine catabolic process: ald, etfA, etfB, CBU_1119, CBU_1120
Carbon metabolism, and Valine, leucine and isoleucine biosynthesis: rpiA, pfkA, CBU_0418, pdhA, pdhC, lpdA, fbp, CBU_0638, CBU_0639, pdhA-2, CBU_0641, CBU_0675, CBU_0686, CBU_0692, CBU_0693, sfcA, pgi, fumC, icd, CBU_1202, CBU_1203, CBU_1204, kdgK, mdh, pfp, CBU_1274, rspA, CBU_1276, eda, CBU_1278, CBU_1279a, exoD, sucD, sucC, sucB, sucA, sdhB, sdhA, sdhD, sdhC, CBU_1404, CBU_1405, gltA, tpiA, yibO, eno, acnA, fbaA, pyk, pgk, gap, tkt, rpe, pckA
Citrate cycle (TCA cycle), and Glycolysis: pfkA, pdhA, pdhC, lpdA, fbp, CBU_0638, CBU_0639, pdhA-2, CBU_0675, CBU_0686, CBU_0692, CBU_0693, sfcA, pgi, fumC, icd, CBU_1204, mdh, pfp, sucD, sucC, sucB, sucA, sdhB, sdhA, sdhD, sdhC, CBU_1404, CBU_1405, gltA, tpiA, yibO, eno, acnA, fbaA, pyk, pgk, gap, tkt, pckA
Glycolysis / Gluconeogenesis: pfkA, pdhA, pdhC, lpdA, fbp, CBU_0638, CBU_0639, pdhA-2, CBU_0675, CBU_0686, CBU_0692, CBU_0693, sfcA, pgi, pfp, tpiA, yibO, eno, fbaA, pyk, pgk, gap, tkt, pckA
Pyruvate metabolism: pdhA, pdhC, lpdA, CBU_0638, CBU_0639, pdhA-2, CBU_0686, CBU_0692, CBU_0693, sfcA, pyk, pckA
Pyruvate dehydrogenase activity, and Fatty acid binding: pdhC, lpdA, pdhA-2, CBU_0686, CBU_0692
Glycolysis, and Transketolase or transaldolase activity: pfkA, fbp, CBU_0675, pgi, pfp, tpiA, yibO, eno, fbaA, pgk, gap, tkt
Monosaccharide binding, and Transketolase or transaldolase activity: pfkA, CBU_0675, pgi, fbaA, tkt
